A KEGG organism pathway
Organism: Stutzerimonas frequens (Prokaryotes > Bacteria > other Gammaproteobacteria > Stutzerimonas)
Projected from a reference pathway through KEGG orthologs, so not all of it need apply to this organism.
Only part of this genome's gene assignments is listed here.

Reactions:
  L-Tyrosine <=> 3-(4-Hydroxyphenyl)pyruvate. L-Tyrosine + 2-Oxoglutarate <=> 3-(4-Hydroxyphenyl)pyruvate + L-Glutamate (R00734, EC 2.6.1.1, 2.6.1.57, 2.6.1.9). Catalysed by aspartate aminotransferase: DM292_01375; histidinol-phosphate aminotransferase: DM292_07680, DM292_14050; aromatic-amino-acid transaminase: DM292_03630.
  Prephenate => 3-(4-Hydroxyphenyl)pyruvate. Prephenate + NAD+ <=> 3-(4-Hydroxyphenyl)pyruvate + CO2 + NADH + H+ (R01728, EC 1.3.1.12). Catalysed by cyclohexadieny/prephenate dehydrogenase / 3-phosphoshikimate 1-carboxyvinyltransferase: DM292_07685.

Name of this pathway: Novobiocin biosynthesis - Stutzerimonas frequens
KEGG pathway psed00401
Class: Metabolism > Biosynthesis of other secondary metabolites
